Putrescine biosynthesis via agmatine pathway in Phytopseudomonas argentinensis

Class: Amine and polyamine biosynthesis. Proteins placed by automatic annotation (unreviewed entries).

Sub-pathway: N-carbamoylputrescine from agmatine
Step 1 of 1: agmatine deiminase (EC 3.5.3.12). Genes: aguA (SAMN05216602_3038, A0A1I3LUM5)
  agmatine + H2O = N-carbamoylputrescine + NH4(+) [RHEA:18037]
